Cell wall organisation > callose
Triticum turgidum, MapMan bin assignment (PLAZA 5.0)

Identifier: 21.7
Parent bin: Cell wall organisation
Child terms with annotated genes: Cell wall organisation > callose > callose synthase (24); Cell wall organisation > callose > regulatory beta-1,3 glucanase (pdBG) (8)

Cell wall organisation > callose > callose synthase (24):
TRITD2Av1G268970, TRITD2Av1G288690, TRITD2Bv1G257450, TRITD3Av1G114370, TRITD3Av1G123780, TRITD3Av1G164400, TRITD3Av1G189130, TRITD3Bv1G111970, TRITD3Bv1G112470, TRITD3Bv1G142760, TRITD3Bv1G172240, TRITD4Av1G256780, TRITD4Bv1G183110, TRITD4Bv1G196060, TRITD5Av1G236990, TRITD5Av1G246700, TRITD6Av1G059170, TRITD6Av1G226740, TRITD6Bv1G067950, TRITD6Bv1G227660, TRITD7Av1G006420, TRITD7Av1G044520, TRITD7Av1G277270, TRITD7Bv1G018030

Cell wall organisation > callose > regulatory beta-1,3 glucanase (pdBG) (8):
TRITD2Av1G064440, TRITD2Av1G093140, TRITD2Bv1G078420, TRITD2Bv1G095050, TRITD4Av1G024120, TRITD4Bv1G146130, TRITD5Av1G116050, TRITD5Bv1G096740
